L-leucine biosynthesis in Pseudoalteromonas piscicida

Class: Amino-acid biosynthesis. Proteins placed by automatic annotation (unreviewed entries).

Sub-pathway: L-leucine from 3-methyl-2-oxobutanoate
Step 1 of 4: 2-isopropylmalate synthase (EC 2.3.3.13). Genes: leuA (CEX98_11255, A0A2A5JQB4)
  3-methyl-2-oxobutanoate + acetyl-CoA + H2O = (2S)-2-isopropylmalate + CoA + H(+) [RHEA:21524]
Step 2 of 4: 3-isopropylmalate dehydratase (EC 4.2.1.33). Genes: leuC (CEX98_11265, A0A2A5JQC2), leuD (CEX98_11270, A0A2A5JQL2)
  (2R,3S)-3-isopropylmalate = (2S)-2-isopropylmalate [RHEA:32287]
Step 3 of 4: 3-isopropylmalate dehydrogenase (EC 1.1.1.85). Genes: leuB (CEX98_11260, A0A2A5JQG6)
  (2R,3S)-3-isopropylmalate + NAD(+) = 4-methyl-2-oxopentanoate + CO2 + NADH [RHEA:32271]
Step 4 of 4: branched-chain-amino-acid transaminase (EC 2.6.1.42). Genes: CEX98_16350 (A0A2A5JMQ9)
  L-leucine + 2-oxoglutarate = 4-methyl-2-oxopentanoate + L-glutamate [RHEA:18321]
  L-isoleucine + 2-oxoglutarate = (S)-3-methyl-2-oxopentanoate + L-glutamate [RHEA:24801]
  L-valine + 2-oxoglutarate = 3-methyl-2-oxobutanoate + L-glutamate [RHEA:24813]
Step 4 of 4: branched-chain-amino-acid transaminase (EC 2.6.1.42). Genes: ilvE (CEX98_15440, A0A2A5JNE9)
  L-valine + 2-oxoglutarate = 3-methyl-2-oxobutanoate + L-glutamate [RHEA:24813]
  L-leucine + 2-oxoglutarate = 4-methyl-2-oxopentanoate + L-glutamate [RHEA:18321]
  L-isoleucine + 2-oxoglutarate = (S)-3-methyl-2-oxopentanoate + L-glutamate [RHEA:24801]
